L-rhamnose metabolism in Erwinia psidii

Class: Carbohydrate metabolism. Proteins placed by automatic annotation (unreviewed entries).

Member: L-rhamnose mutarotase (EC 5.1.3.32). Genes: rhaM (EB241_08655, A0A3N6SFR5)
  alpha-L-rhamnose = beta-L-rhamnose [RHEA:25584]
